Pathway: Valine, leucine and isoleucine biosynthesis - Auritidibacter sp. NML130574
KEGG pathway aul00290
Organism: Auritidibacter sp. NML130574 (Prokaryotes > Bacteria > Actinomycetota > Auritidibacter)
Genes are placed on KEGG's reference pathway by orthology. The organism may not use every step.
Class: Metabolism > Amino acid metabolism

Valine/isoleucine biosynthesis, pyruvate => valine / 2-oxobutanoate => isoleucine (module M00019, complete in this genome)
1. Pyruvate => (S)-2-Acetolactate. (S)-2-Acetolactate + CO2 <=> 2 Pyruvate (R00226, EC 2.2.1.6). Catalysed by acetolactate synthase I/II/III large subunit: DCC27_001910, DCC27_010730, DCC27_010285; acetolactate synthase I/III small subunit: DCC27_001915.
2. (S)-2-Acetolactate <=> 3-Hydroxy-3-methyl-2-oxobutanoic acid (R05071, EC 1.1.1.86). Catalysed by ketol-acid reductoisomerase: DCC27_001920.
3. 3-Hydroxy-3-methyl-2-oxobutanoic acid <=> (R)-2,3-Dihydroxy-3-methylbutanoate. (R)-2,3-Dihydroxy-3-methylbutanoate + NADP+ <=> 3-Hydroxy-3-methyl-2-oxobutanoic acid + NADPH + H+ (R04440, EC 1.1.1.86). Catalysed by ketol-acid reductoisomerase: DCC27_001920.
  Alternative to steps 2-3: (S)-2-Acetolactate => (R)-2,3-Dihydroxy-3-methylbutanoate. (R)-2,3-Dihydroxy-3-methylbutanoate + NADP+ <=> (S)-2-Acetolactate + NADPH + H+ (R04439, EC 1.1.1.86). Catalysed by ketol-acid reductoisomerase: DCC27_001920.
4. (R)-2,3-Dihydroxy-3-methylbutanoate => 3-Methyl-2-oxobutanoic acid. (R)-2,3-Dihydroxy-3-methylbutanoate <=> 3-Methyl-2-oxobutanoic acid + H2O (R04441, EC 4.2.1.9). Catalysed by dihydroxy-acid dehydratase: ilvD (DCC27_001905).
5. 3-Methyl-2-oxobutanoic acid => L-Valine. L-Valine + 2-Oxoglutarate <=> 3-Methyl-2-oxobutanoic acid + L-Glutamate (R01214, EC 2.6.1.42). Catalysed by branched-chain amino acid aminotransferase: DCC27_001940.
6. New starting compound: 2-Oxobutanoate => (S)-2-Aceto-2-hydroxybutanoate. Pyruvate + 2-Oxobutanoate <=> (S)-2-Aceto-2-hydroxybutanoate + CO2 (R08648, EC 2.2.1.6). Catalysed by acetolactate synthase I/II/III large subunit: DCC27_001910, DCC27_010730, DCC27_010285; acetolactate synthase I/III small subunit: DCC27_001915.
7. (S)-2-Aceto-2-hydroxybutanoate <=> (R)-3-Hydroxy-3-methyl-2-oxopentanoate (R05069, EC 1.1.1.86). Catalysed by ketol-acid reductoisomerase: DCC27_001920.
8. (R)-3-Hydroxy-3-methyl-2-oxopentanoate <=> (R)-2,3-Dihydroxy-3-methylpentanoate. (R)-2,3-Dihydroxy-3-methylpentanoate + NADP+ <=> (R)-3-Hydroxy-3-methyl-2-oxopentanoate + NADPH + H+ (R05068, EC 1.1.1.86). Catalysed by ketol-acid reductoisomerase: DCC27_001920.
9. (R)-2,3-Dihydroxy-3-methylpentanoate => (S)-3-Methyl-2-oxopentanoic acid. (R)-2,3-Dihydroxy-3-methylpentanoate <=> (S)-3-Methyl-2-oxopentanoic acid + H2O (R05070, EC 4.2.1.9). Catalysed by dihydroxy-acid dehydratase: ilvD.
10. (S)-3-Methyl-2-oxopentanoic acid => L-Isoleucine. L-Isoleucine + 2-Oxoglutarate <=> (S)-3-Methyl-2-oxopentanoic acid + L-Glutamate (R02199, EC 2.6.1.42). Catalysed by branched-chain amino acid aminotransferase: DCC27_001940.

Leucine biosynthesis, 2-oxoisovalerate => 2-oxoisocaproate (module M00432, complete in this genome)
1. 3-Methyl-2-oxobutanoic acid + Acetyl-CoA => alpha-Isopropylmalate. alpha-Isopropylmalate + CoA <=> Acetyl-CoA + 3-Methyl-2-oxobutanoic acid + H2O (R01213, EC 2.3.3.13). Catalysed by 2-isopropylmalate synthase: leuA (DCC27_003870).
2. alpha-Isopropylmalate <=> (2R,3S)-3-Isopropylmalate. alpha-Isopropylmalate <=> 2-Isopropylmaleate + H2O (R03968, EC 4.2.1.33). Catalysed by 3-isopropylmalate/(R)-2-methylmalate dehydratase large subunit: leuC (DCC27_001975); 3-isopropylmalate/(R)-2-methylmalate dehydratase small subunit: leuD (DCC27_001980). Then: (2R,3S)-3-Isopropylmalate <=> 2-Isopropylmaleate + H2O (R04001, EC 4.2.1.33). Catalysed by 3-isopropylmalate/(R)-2-methylmalate dehydratase large subunit: leuC; 3-isopropylmalate/(R)-2-methylmalate dehydratase small subunit: leuD.
3. (2R,3S)-3-Isopropylmalate => 4-Methyl-2-oxopentanoate. (2R,3S)-3-Isopropylmalate + NAD+ <=> (2S)-2-Isopropyl-3-oxosuccinate + NADH + H+ (R04426, EC 1.1.1.85). Catalysed by 3-isopropylmalate dehydrogenase: DCC27_001935. Then: 4-Methyl-2-oxopentanoate + CO2 <=> (2S)-2-Isopropyl-3-oxosuccinate (R01652). Non-enzymatic.

Isoleucine biosynthesis, pyruvate => 2-oxobutanoate (module M00535, partly present)
1. Pyruvate => (R)-2-Methylmalate. Reaction R07399. No gene is listed for this step.
2. (R)-2-Methylmalate => 2-Methylmaleate. (R)-2-Methylmalate <=> 2-Methylmaleate + H2O (R03896, EC 4.2.1.35). Catalysed by 3-isopropylmalate/(R)-2-methylmalate dehydratase large subunit: leuC; 3-isopropylmalate/(R)-2-methylmalate dehydratase small subunit: leuD.
3. 2-Methylmaleate => D-erythro-3-Methylmalate. 2-Methylmaleate + H2O <=> D-erythro-3-Methylmalate (R03898, EC 4.2.1.35). Catalysed by 3-isopropylmalate/(R)-2-methylmalate dehydratase large subunit: leuC; 3-isopropylmalate/(R)-2-methylmalate dehydratase small subunit: leuD.
4. D-erythro-3-Methylmalate => 2-Oxobutanoate. 2-Oxobutanoate + CO2 + NADH + H+ <=> D-erythro-3-Methylmalate + NAD+ (R00994, EC 1.1.1.85). Catalysed by 3-isopropylmalate dehydrogenase: DCC27_001935.

Further reactions
  L-Threonine => 2-Oxobutanoate. L-Threonine <=> 2-Oxobutanoate + Ammonia (R00996, EC 4.3.1.19). Catalysed by threonine dehydratase: DCC27_006440.
  3-Methyl-2-oxobutanoic acid <=> L-Valine. L-Valine + Pyruvate <=> 3-Methyl-2-oxobutanoic acid + L-Alanine (R01215, EC 2.6.1.66). Catalysed by alanine-synthesizing transaminase: DCC27_000750.
  L-Leucine <=> 4-Methyl-2-oxopentanoate. L-Leucine + 2-Oxoglutarate <=> 4-Methyl-2-oxopentanoate + L-Glutamate (R01090, EC 2.6.1.42). Catalysed by branched-chain amino acid aminotransferase: DCC27_001940.

Compounds on the reference map, across all species
Pyruvate; Acetyl-CoA; 2-Oxobutanoate; L-Leucine; 3-Methyl-2-oxobutanoic acid; L-Valine; L-Threonine; 4-Methyl-2-oxopentanoate; L-Isoleucine; (S)-3-Methyl-2-oxopentanoic acid; 2-Methylmaleate; alpha-Isopropylmalate; (R)-2-Methylmalate; 2-Isopropylmaleate; 3-Hydroxy-3-methyl-2-oxobutanoic acid; (2S)-2-Isopropyl-3-oxosuccinate; (R)-2,3-Dihydroxy-3-methylbutanoate; (2R,3S)-3-Isopropylmalate; (S)-2-Aceto-2-hydroxybutanoate; (R)-2,3-Dihydroxy-3-methylpentanoate; (S)-2-Acetolactate; D-erythro-3-Methylmalate; (R)-3-Hydroxy-3-methyl-2-oxopentanoate

Modules complete in this genome
  Valine/isoleucine biosynthesis, pyruvate => valine / 2-oxobutanoate => isoleucine (M00019)
  Isoleucine biosynthesis, threonine => 2-oxobutanoate => isoleucine (M00570)
  Leucine biosynthesis, 2-oxoisovalerate => 2-oxoisocaproate (M00432)

Related pathways
  Glycine, serine and threonine metabolism; Valine, leucine and isoleucine degradation; Pyruvate metabolism
